Organism: Tripterygium wilfordii
Source: MapMan bin assignment (PLAZA 5.0)

Genes assigned to this bin (1):
- TWI59G0940

MapMan bin: RNA processing > organelle machinery > pre-mRNA splicing > mitochondrial RNA splicing > group-II intron splicing > splicing factor (MISF74)
Identifier: 16.11.4.2.1.12
Parent bin: RNA processing > organelle machinery > pre-mRNA splicing > mitochondrial RNA splicing > group-II intron splicing
